Folate Metabolism in Chloroherpeton thalassium ATCC 35110
Subsystem of EMBL GEMs Chloroherpeton thalassium ATCC 35110, a genome-scale metabolic model of Chloroherpeton thalassium ATCC 35110. It holds 11 reactions and 6 genes.
The model file names no subsystems; reactions are grouped by the subsystem or pathway that their identifiers have in BiGG, VMH, KEGG or MetaCyc, so a group may be only a fragment of its pathway.

1. Alkaline phosphatase  Dihydroneopterin (AKP1), EC 3.1.3.1
   2-Amino-4-hydroxy-6-(erythro-1,2,3-trihydroxypropyl)dihydropteridine triphosphate + 3 H2O -> Dihydroneopterin + 2 H+ + 3 Phosphate  (cytosol)
   Genes: WP_012500498.1 or WP_083766290.1

2. Glycolaldehyde dehydrogenase (GCALDD), EC 1.2.1.21
   Glycolaldehyde + H2O + NAD+ -> Glycolate + 2 H+ + NADH  (cytosol)

3. Methylenetetrahydrofolate dehydrogenase (NADP) (MTHFD), EC 1.5.1.5
   5,10-Methylenetetrahydrofolate + NADP+ <-> 5,10-Methenyltetrahydrofolate + NADPH  (cytosol)
   Genes: WP_012499004.1

4. Methenyltetrahydrofolate cyclohydrolase (MTHFC), EC 3.5.4.9
   H2O + 5,10-Methenyltetrahydrofolate <-> 10-Formyltetrahydrofolate + H+  (cytosol)
   Genes: WP_012499004.1

5. Tetrahydrofolate aminomethyltransferase (THFAT), EC 2.1.2.10
   H2O + 5,10-Methenyltetrahydrofolate -> 5-Formyltetrahydrofolate + H+  (cytosol)
   Genes: WP_012500494.1

6. Aminomethyltransferase (FOMETRi), EC 2.1.2.10
   5-Formyltetrahydrofolate + H+ -> H2O + 5,10-Methenyltetrahydrofolate  (cytosol)
   Genes: WP_012501132.1

7. 5 formethyltetrahydrofolate cyclo ligase (FTHFCL), EC 6.3.3.2
   5-Formyltetrahydrofolate + ATP -> ADP + 5,10-Methenyltetrahydrofolate + Phosphate  (cytosol)
   Genes: WP_012501132.1

8. Methylenetetrahydrofolate dehydrogenase  NAD (MTHFD2i), EC 1.5.1.15
   5,10-Methylenetetrahydrofolate + NAD+ -> 5,10-Methenyltetrahydrofolate + NADH  (cytosol)
   Genes: WP_012499004.1

9. 5,10-methylenetetrahydrofolate reductase (NADH) (MTHFR2), EC 1.5.1.20
   2 H+ + 5,10-Methylenetetrahydrofolate + NADH -> 5-Methyltetrahydrofolate + NAD+  (cytosol)
   Genes: WP_012499096.1

10. 5,10-methylenetetrahydrofolate reductase (NADH) (MTHFR2_1), EC 1.5.1.20
   H+ + 5,10-Methylenetetrahydrofolate + NADH -> 5-Methyltetrahydrofolate + NAD+  (cytosol)
   Genes: WP_012499096.1

11. 5 10 methylenetetrahydrofolatereductase  NADPH (MTHFR3), EC 1.5.1.20
   2 H+ + 5,10-Methylenetetrahydrofolate + NADPH -> 5-Methyltetrahydrofolate + NADP+  (cytosol)
   Genes: WP_012499096.1